Organism: Galdieria sulphuraria
Source: MapMan bin assignment (Mercator4 X4, Ensembl Plants 39)

Genes assigned to this bin (1):
- Gasu_40170

MapMan bin: Photosynthesis > photophosphorylation > photosystem II > assembly and maintenance > Psb28 protein
Identifier: 1.1.1.3.10
Parent bin: Photosynthesis > photophosphorylation > photosystem II > assembly and maintenance
